Clusters of the STRING functional association network
Organism: Mesomycoplasma hyorhinis

Mixed, incl. Thioredoxin, and Sigma-70, region 4: AOD25094.1, AOD25095.1, AOD25096.1, trxA, AOD25101.1
Mixed, incl. Endoribonuclease activity, and Intrinsic component of plasma membrane: AOD25457.1, AOD25458.1, lgt, AOD25462.1, AOD25463.1, rnhC
Exodeoxyribonuclease V complex, and Type I restriction modification DNA specificity domain: AOD25230.1, AOD25253.1, AOD25254.1, AOD25255.1, AOD25256.1, AOD25257.1, hsdR, AOD25388.1, AOD25209.1, AOD25208.1
Type I restriction modification DNA specificity domain, and DEAD-like helicases superfamily: AOD25230.1, AOD25257.1, hsdR, AOD25209.1, AOD25208.1
Mixed, incl. Protein of unknown function DUF4231, and Aromatic cluster surface protein: AOD25030.1, AOD25031.1, AOD25032.1, AOD25033.1, AOD25034.1, bcrA, AOD25036.1, AOD25037.1
Mixed, incl. Small ribosomal subunit, and K Homology domain, type 2: rpsD, rpsO, rpsK, rpsZ, rpsC, rpsB, rpsL
Mixed, incl. MetI-like superfamily, and Starch and sucrose metabolism: AOD25072.1, AOD25074.1, AOD25075.1, AOD25076.1, AOD25130.1, AOD25131.1, gtsA, pgmB, AOD25196.1, malL, pulA, AOD25199.1, AOD25200.1, AOD25201.1, AOD25202.1, malK, malD, AOD25205.1, AOD25206.1, AOD25207.1, AOD25447.1, AOD25449.1, mgtE, AOD25451.1, AOD25452.1, AOD25454.1, AOD25455.1, AOD25456.1, AOD25572.1, AOD25573.1, AOD25613.1, AOD25614.1, AOD25615.1
Mixed, incl. MetI-like superfamily, and Starch and sucrose metabolism: AOD25072.1, AOD25074.1, AOD25075.1, AOD25076.1, AOD25130.1, AOD25131.1, gtsA, pgmB, AOD25196.1, malL, pulA, AOD25199.1, AOD25200.1, AOD25201.1, AOD25202.1, malK, malD, AOD25205.1, AOD25206.1, AOD25207.1, AOD25573.1
Mixed, incl. Starch and sucrose metabolism, and Transposase: pgmB, AOD25196.1, malL, pulA, AOD25199.1, AOD25200.1, AOD25201.1, AOD25202.1, malK, malD, AOD25573.1
Mixed, incl. Transposase, and ABC-type maltose transporter activity: AOD25200.1, AOD25201.1, AOD25202.1, malK, malD
Glycoside hydrolase superfamily, and Carbohydrate binding: pgmB, AOD25196.1, malL, pulA, AOD25573.1
MetI-like superfamily, and Transporter complex: AOD25072.1, AOD25074.1, AOD25075.1, AOD25076.1, AOD25130.1, AOD25131.1, gtsA
Mixed, incl. CBS domain, and DDE transposase sub-family: AOD25447.1, mgtE, AOD25451.1, AOD25452.1, AOD25454.1, AOD25455.1, AOD25456.1
Mixed, incl. Carbohydrate metabolic process, and Sodium/solute symporter: AOD25168.1, AOD25169.1, AOD25170.1, AOD25171.1, AOD25172.1, AOD25173.1, AOD25174.1, glcK, AOD25343.1, AOD25470.1, AOD25471.1, AOD25472.1, AOD25473.1, AOD25474.1, AOD25475.1, AOD25476.1, AOD25477.1, araD, AOD25479.1, AOD25480.1, sgaA, AOD25482.1, AOD25531.1, AOD25596.1, AOD25599.1, AOD25600.1, AOD25601.1, AOD25602.1, AOD25603.1, AOD25604.1, AOD25605.1, AOD25606.1, AOD25607.1, AOD25608.1, AOD25609.1, AOD25610.1
Mixed, incl. Sodium/solute symporter, and Amino sugar metabolic process: AOD25168.1, AOD25169.1, AOD25170.1, AOD25171.1, AOD25172.1, AOD25173.1, AOD25174.1, glcK, AOD25343.1, AOD25470.1, AOD25471.1, AOD25472.1, AOD25473.1, AOD25474.1, AOD25475.1, AOD25531.1, AOD25596.1, AOD25599.1, AOD25600.1, AOD25601.1, AOD25602.1, AOD25603.1, AOD25604.1, AOD25605.1, AOD25606.1, AOD25607.1, AOD25608.1, AOD25609.1, AOD25610.1
Mixed, incl. Sodium/solute symporter, and Aldolase-type TIM barrel: AOD25470.1, AOD25471.1, AOD25472.1, AOD25473.1, AOD25474.1, AOD25475.1, AOD25601.1, AOD25602.1, AOD25603.1, AOD25604.1, AOD25605.1, AOD25606.1, AOD25607.1, AOD25608.1, AOD25609.1, AOD25610.1
Aldolase-type TIM barrel, and ROK family: AOD25601.1, AOD25602.1, AOD25603.1, AOD25604.1, AOD25605.1, AOD25606.1, AOD25607.1, AOD25608.1, AOD25609.1, AOD25610.1
Sodium/solute symporter, and Amino sugar catabolic process: AOD25605.1, AOD25606.1, AOD25608.1, AOD25609.1, AOD25610.1
DapA-like, and ROK family: AOD25601.1, AOD25602.1, AOD25603.1, AOD25604.1, AOD25607.1
Sodium/solute symporter, and YhcH/YjgK/YiaL: AOD25470.1, AOD25471.1, AOD25472.1, AOD25473.1, AOD25474.1
Mixed, incl. Periplasmic space, and ROK family: AOD25171.1, AOD25172.1, AOD25173.1, AOD25174.1, glcK, AOD25531.1
Pentose and glucuronate interconversions, and Vitamin metabolic process: AOD25476.1, AOD25477.1, araD, AOD25479.1, AOD25480.1
Mixed, incl. Helix-turn-helix protein RpiR, and Unfolded protein binding: AOD25646.1, AOD25647.1, AOD25650.1, AOD25652.1, AOD25653.1
Signal, and Integral component of membrane: AOD25706.1, AOD25707.1, AOD25708.1, AOD25709.1, AOD25710.1
Mixed, incl. Helix-turn-helix domain, and DDE transposase retroviral integrase sub-family: AOD25238.1, AOD25239.1, AOD25240.1, AOD25242.1, AOD25243.1, AOD25244.1, AOD25245.1, AOD25246.1, AOD25358.1, AOD25359.1, AOD25360.1, AOD25361.1, AOD25362.1, AOD25363.1, AOD25523.1, AOD25524.1, AOD25525.1, vlpA
Mixed, incl. DDE transposase retroviral integrase sub-family, and Homeobox-like domain superfamily: AOD25242.1, AOD25243.1, AOD25244.1, AOD25245.1, AOD25246.1
Mixed, incl. Ribonuclease R winged-helix domain, and Trp repressor/replication initiator: AOD25358.1, AOD25359.1, AOD25360.1, AOD25361.1, AOD25362.1, AOD25363.1
Ribosome: rplJ, rplL, rplM, rpsI, rpmG, rpmE, rpsP, rplS, rplA, rplK, rplI, rplU, rpmA, rpsG, fusA, rpmB, rplT, rpmI, rpsR, rpsF, rpmF
Ribosome: rplJ, rplL, rplM, rpsI, rpsP, rplS, rplA, rplK, rplI, rplU, rpmA, rpsG, fusA, rpsR, rpsF
Mixed, incl. Large ribosomal subunit rRNA binding, and Repressor: rplJ, rplL, rplA, rplK, rplU, rpmA
Mixed, incl. Sialidase superfamily: AOD25577.1, AOD25578.1, AOD25579.1, AOD25580.1, AOD25581.1
Translation protein SH3-like domain superfamily, and Ribosome: rpsP, rplS, rplI, rpsR, rpsF
L28p-like, and Zinc-binding ribosomal protein: rpmE, rpmB, rplT, rpmI, rpmF
Transcription, DNA-templated: rpoB, rpoC, nusG, rpoA, nusA
Protein transport: ftsY, secDF, ffh, AOD25488.1, secA, AOD25711.1
Proton motive force-driven ATP synthesis: atpC, atpD-1, atpG, atpA, atpH, atpF, atpE, atpB
Mixed, incl. Initiation factor, and Ribosomal small subunit biogenesis: rbfA, infB, AOD25511.1, AOD25513.1, truB
Aminoacyl-tRNA biosynthesis, and CTP metabolic process: argS, tyrS, AOD25128.1, ileS, serS, metG, gltX, pyrG, asnC, proS, lysS, pheT, pheS, AOD25565.1, AOD25566.1, gatA, gatB, trpS
Aminoacyl-tRNA biosynthesis: argS, ileS, metG, gltX, pyrG, asnC, proS, lysS, gatA, gatB
tRNA synthetases class I (C) catalytic domain, and tRNA synthetases class II core domain (F): argS, ileS, metG, proS, lysS
